# Purine metabolism - Pseudomonas bijieensis
KEGG pathway pbz00230
Organism: Pseudomonas bijieensis (Prokaryotes > Bacteria > other Gammaproteobacteria > Pseudomonas)
Projected from a reference pathway through KEGG orthologs, so not all of it need apply to this organism.
Class: Metabolism > Nucleotide metabolism

[De novo purine biosynthesis, PRPP + glutamine => IMP (module M00048, complete in this genome)]
Step 1: 5-Phospho-alpha-D-ribose 1-diphosphate + L-Glutamine => 5-Phosphoribosylamine. 5-Phosphoribosylamine + Diphosphate + L-Glutamate <=> L-Glutamine + 5-Phospho-alpha-D-ribose 1-diphosphate + H2O (R01072, EC 2.4.2.14). Catalysed by amidophosphoribosyltransferase: purF (GN234_27960).
Step 2: 5-Phosphoribosylamine => 5'-Phosphoribosylglycinamide. ATP + 5-Phosphoribosylamine + Glycine <=> ADP + Orthophosphate + 5'-Phosphoribosylglycinamide (R04144, EC 6.3.4.13). Catalysed by phosphoribosylamine---glycine ligase: purD (GN234_14885).
Step 3: 5'-Phosphoribosylglycinamide => 5'-Phosphoribosyl-N-formylglycinamide. 10-Formyltetrahydrofolate + 5'-Phosphoribosylglycinamide <=> Tetrahydrofolate + 5'-Phosphoribosyl-N-formylglycinamide (R04325, EC 2.1.2.2). Catalysed by phosphoribosylglycinamide formyltransferase 1: purN (GN234_25740). Alternatively: Formate + ATP + 5'-Phosphoribosylglycinamide <=> ADP + Orthophosphate + 5'-Phosphoribosyl-N-formylglycinamide (R06974, EC 6.3.1.21). Catalysed by phosphoribosylglycinamide formyltransferase 2: purT (GN234_24320).
Step 4: 5'-Phosphoribosyl-N-formylglycinamide => 2-(Formamido)-N1-(5'-phosphoribosyl)acetamidine. ATP + 5'-Phosphoribosyl-N-formylglycinamide + L-Glutamine + H2O <=> ADP + Orthophosphate + 2-(Formamido)-N1-(5'-phosphoribosyl)acetamidine + L-Glutamate (R04463, EC 6.3.5.3). Catalysed by phosphoribosylformylglycinamidine synthase: purL (GN234_24225).
Step 5: 2-(Formamido)-N1-(5'-phosphoribosyl)acetamidine => Aminoimidazole ribotide. ATP + 2-(Formamido)-N1-(5'-phosphoribosyl)acetamidine <=> ADP + Orthophosphate + Aminoimidazole ribotide (R04208, EC 6.3.3.1). Catalysed by phosphoribosylformylglycinamidine cyclo-ligase: purM (GN234_25745).
Step 6: Aminoimidazole ribotide => 5-Carboxyamino-1-(5-phospho-D-ribosyl)imidazole. ATP + Aminoimidazole ribotide + HCO3- <=> ADP + Orthophosphate + 5-Carboxyamino-1-(5-phospho-D-ribosyl)imidazole (R07404, EC 6.3.4.18). Catalysed by 5-(carboxyamino)imidazole ribonucleotide synthase: GN234_17640.
Step 7: 5-Carboxyamino-1-(5-phospho-D-ribosyl)imidazole <=> 1-(5-Phospho-D-ribosyl)-5-amino-4-imidazolecarboxylate (R07405, EC 5.4.99.18). Catalysed by 5-(carboxyamino)imidazole ribonucleotide mutase: purE (GN234_17645).
Step 8: 1-(5-Phospho-D-ribosyl)-5-amino-4-imidazolecarboxylate <=> 1-(5'-Phosphoribosyl)-5-amino-4-(N-succinocarboxamide)-imidazole. ATP + 1-(5-Phospho-D-ribosyl)-5-amino-4-imidazolecarboxylate + L-Aspartate <=> ADP + Orthophosphate + 1-(5'-Phosphoribosyl)-5-amino-4-(N-succinocarboxamide)-imidazole (R04591, EC 6.3.2.6). Catalysed by phosphoribosylaminoimidazole-succinocarboxamide synthase: purC (GN234_11105).
Step 9: 1-(5'-Phosphoribosyl)-5-amino-4-(N-succinocarboxamide)-imidazole <=> 1-(5'-Phosphoribosyl)-5-amino-4-imidazolecarboxamide. 1-(5'-Phosphoribosyl)-5-amino-4-(N-succinocarboxamide)-imidazole <=> Fumarate + 1-(5'-Phosphoribosyl)-5-amino-4-imidazolecarboxamide (R04559, EC 4.3.2.2). Catalysed by adenylosuccinate lyase: purB (GN234_29085).
Step 10: 1-(5'-Phosphoribosyl)-5-amino-4-imidazolecarboxamide => 1-(5'-Phosphoribosyl)-5-formamido-4-imidazolecarboxamide. 10-Formyltetrahydrofolate + 1-(5'-Phosphoribosyl)-5-amino-4-imidazolecarboxamide <=> Tetrahydrofolate + 1-(5'-Phosphoribosyl)-5-formamido-4-imidazolecarboxamide (R04560, EC 2.1.2.3). Catalysed by phosphoribosylaminoimidazolecarboxamide formyltransferase / IMP cyclohydrolase: purH (GN234_14880).
Step 11: 1-(5'-Phosphoribosyl)-5-formamido-4-imidazolecarboxamide <=> IMP. IMP + H2O <=> 1-(5'-Phosphoribosyl)-5-formamido-4-imidazolecarboxamide (R01127, EC 3.5.4.10). Catalysed by phosphoribosylaminoimidazolecarboxamide formyltransferase / IMP cyclohydrolase: purH.

[Adenine ribonucleotide degradation, AMP => Urate (module M00958, complete in this genome)]
Step 1: AMP => IMP. Reaction R00181. No gene is listed for this step.
Step 2: IMP => Inosine. IMP + H2O <=> Inosine + Orthophosphate (R01126, EC 3.1.3.5). Catalysed by 5'-nucleotidase: GN234_09685; 5'/3'-nucleotidase: surE (GN234_12475).
Step 3: From the substrate of step 1: AMP => Adenosine. AMP + H2O <=> Adenosine + Orthophosphate (R00183, EC 3.1.3.5). Catalysed by 5'-nucleotidase: GN234_09685; 5'/3'-nucleotidase: surE.
Step 4: Adenosine => Inosine. Adenosine + H2O <=> Inosine + Ammonia (R01560, EC 3.5.4.4). Catalysed by purine-nucleoside/S-methyl-5'-thioadenosine phosphorylase / adenosine deaminase: GN234_06705, pgeF (GN234_22705).
Step 5: Inosine <=> Hypoxanthine. Inosine + Orthophosphate <=> Hypoxanthine + alpha-D-Ribose 1-phosphate (R01863, EC 2.4.2.1). Catalysed by purine-nucleoside/S-methyl-5'-thioadenosine phosphorylase / adenosine deaminase: GN234_06705, pgeF; purine/pyrimidine-nucleoside phosphorylase: GN234_09430.
Step 6: Hypoxanthine => Xanthine. Hypoxanthine + NAD+ + H2O <=> Xanthine + NADH + H+ (R01768, EC 1.17.1.4). Catalysed by xanthine dehydrogenase YagR molybdenum-binding subunit: GN234_22395; xanthine dehydrogenase YagS FAD-binding subunit: GN234_22390; xanthine dehydrogenase small subunit: xdhA (GN234_09045); xanthine dehydrogenase large subunit: xdhB (GN234_09050); xanthine dehydrogenase YagT iron-sulfur-binding subunit: GN234_22385.
Step 7: Xanthine => Urate. Xanthine + NAD+ + H2O <=> Urate + NADH + H+ (R02103, EC 1.17.1.4). Catalysed by xanthine dehydrogenase YagR molybdenum-binding subunit: GN234_22395; xanthine dehydrogenase YagS FAD-binding subunit: GN234_22390; xanthine dehydrogenase small subunit: xdhA; xanthine dehydrogenase large subunit: xdhB; xanthine dehydrogenase YagT iron-sulfur-binding subunit: GN234_22385.

[Guanine ribonucleotide biosynthesis, IMP => GDP,GTP (module M00050, complete in this genome)]
Step 1: IMP => Xanthosine 5'-phosphate. IMP + NAD+ + H2O <=> Xanthosine 5'-phosphate + NADH + H+ (R01130, EC 1.1.1.205). Catalysed by IMP dehydrogenase: guaB (GN234_13085).
Step 2: Xanthosine 5'-phosphate => GMP. ATP + Xanthosine 5'-phosphate + Ammonia <=> AMP + Diphosphate + GMP (R01230, EC 6.3.5.2). Catalysed by GMP synthase (glutamine-hydrolysing): guaA (GN234_13080). Alternatively: ATP + Xanthosine 5'-phosphate + L-Glutamine + H2O <=> AMP + Diphosphate + GMP + L-Glutamate (R01231, EC 6.3.5.2). Catalysed by GMP synthase (glutamine-hydrolysing): guaA.
Step 3: GMP <=> GDP. ATP + GMP <=> ADP + GDP (R00332, EC 2.7.4.8). Catalysed by guanylate kinase: gmk (GN234_19035).
Step 4: GDP <=> GTP. ATP + GDP <=> ADP + GTP (R00330, EC 2.7.4.6). Catalysed by nucleoside-diphosphate kinase: ndk (GN234_13170).

[Adenine ribonucleotide biosynthesis, IMP => ADP,ATP (module M00049, complete in this genome)]
Step 1: IMP => N6-(1,2-Dicarboxyethyl)-AMP. GTP + IMP + L-Aspartate <=> GDP + Orthophosphate + N6-(1,2-Dicarboxyethyl)-AMP (R01135, EC 6.3.4.4). Catalysed by adenylosuccinate synthase: GN234_15310.
Step 2: N6-(1,2-Dicarboxyethyl)-AMP => AMP. N6-(1,2-Dicarboxyethyl)-AMP <=> Fumarate + AMP (R01083, EC 4.3.2.2). Catalysed by adenylosuccinate lyase: purB.
Step 3: AMP <=> ADP. ATP + AMP <=> 2 ADP (R00127, EC 2.7.4.3). Catalysed by adenylate kinase: adk (GN234_12765).
Step 4: ADP <=> ATP. ATP + NDP <=> ADP + Nucleoside triphosphate (R00331, EC 2.7.4.6). Catalysed by nucleoside-diphosphate kinase: ndk.

[Deoxyribonucleotide biosynthesis, ADP/GDP/CDP/UDP => dATP/dGTP/dCTP/dUTP (module M00053, complete in this genome)]
Step 1: ADP => dADP. dADP + Thioredoxin disulfide + H2O <=> Thioredoxin + ADP (R02017, EC 1.17.4.1). Catalysed by ribonucleoside-diphosphate reductase alpha chain: GN234_25590; ribonucleoside-diphosphate reductase beta chain: GN234_25325.
Step 2: dADP <=> dATP. ATP + dADP <=> ADP + dATP (R01137, EC 2.7.4.6). Catalysed by nucleoside-diphosphate kinase: ndk.
Step 3: New starting compound: GDP => dGDP. dGDP + Thioredoxin disulfide + H2O <=> GDP + Thioredoxin (R02019, EC 1.17.4.1). Catalysed by ribonucleoside-diphosphate reductase alpha chain: GN234_25590; ribonucleoside-diphosphate reductase beta chain: GN234_25325.
Step 4: dGDP <=> dGTP. ATP + dGDP <=> ADP + dGTP (R01857, EC 2.7.4.6). Catalysed by nucleoside-diphosphate kinase: ndk.
Step 5: New starting compound: CDP => dCDP. dCDP + Thioredoxin disulfide + H2O <=> Thioredoxin + CDP (R02024, EC 1.17.4.1). Catalysed by ribonucleoside-diphosphate reductase alpha chain: GN234_25590; ribonucleoside-diphosphate reductase beta chain: GN234_25325.
Step 6: dCDP => dCTP. ATP + dCDP <=> ADP + dCTP (R02326, EC 2.7.4.6). Catalysed by nucleoside-diphosphate kinase: ndk.
Step 7: New starting compound: UDP => dUDP. dUDP + Thioredoxin disulfide + H2O <=> Thioredoxin + UDP (R02018, EC 1.17.4.1). Catalysed by ribonucleoside-diphosphate reductase alpha chain: GN234_25590; ribonucleoside-diphosphate reductase beta chain: GN234_25325.
Step 8: dUDP => dUTP. ATP + dUDP <=> ADP + dUTP (R02331, EC 2.7.4.6). Catalysed by nucleoside-diphosphate kinase: ndk.

[Guanine ribonucleotide degradation, GMP => Urate (module M00959, complete in this genome)]
Step 1: GMP => Guanosine. GMP + H2O <=> Guanosine + Orthophosphate (R01227, EC 3.1.3.5). Catalysed by 5'-nucleotidase: GN234_09685; 5'/3'-nucleotidase: surE.
Step 2: Guanosine <=> Guanine. Guanosine + Orthophosphate <=> Guanine + alpha-D-Ribose 1-phosphate (R02147, EC 2.4.2.1). Catalysed by purine-nucleoside/S-methyl-5'-thioadenosine phosphorylase / adenosine deaminase: GN234_06705, pgeF; purine/pyrimidine-nucleoside phosphorylase: GN234_09430.
Step 3: Guanine => Xanthine. Guanine + H2O <=> Xanthine + Ammonia (R01676, EC 3.5.4.3). Catalysed by guanine deaminase: guaD (GN234_09060).
Step 4: Xanthine => Urate. Reaction R02103 (GN234_22395, GN234_22390, xdhA, xdhB, GN234_22385), as in step 7 of module M00958.

[Purine degradation, xanthine => urea (module M00546, partly present)]
Step 1: Xanthine => Urate. Reaction R02103 (GN234_22395, GN234_22390, xdhA, xdhB, GN234_22385), as in step 7 of module M00958.
Step 2: Urate => 5-Hydroxyisourate. Reaction R02106 or R09514. No gene is listed for this step.
Step 3: 5-Hydroxyisourate => 5-Hydroxy-2-oxo-4-ureido-2,5-dihydro-1H-imidazole-5-carboxylate. 5-Hydroxyisourate + H2O <=> 5-Hydroxy-2-oxo-4-ureido-2,5-dihydro-1H-imidazole-5-carboxylate (R06601, EC 3.5.2.17). Catalysed by 5-hydroxyisourate hydrolase: uraH (GN234_26145).
Step 4: 5-Hydroxy-2-oxo-4-ureido-2,5-dihydro-1H-imidazole-5-carboxylate => (S)-Allantoin. 5-Hydroxy-2-oxo-4-ureido-2,5-dihydro-1H-imidazole-5-carboxylate <=> (S)-Allantoin + CO2 (R06604, EC 4.1.1.97). Catalysed by 2-oxo-4-hydroxy-4-carboxy-5-ureidoimidazoline decarboxylase: uraD (GN234_26135).
Step 5: (S)-Allantoin <=> Allantoate. (S)-Allantoin + H2O <=> Allantoate (R02425, EC 3.5.2.5). Catalysed by allantoinase: puuE (GN234_26140).
Step 6: Allantoate <=> Urea. Allantoate + H2O <=> (S)-Ureidoglycolate + Urea (R02422, EC 3.5.3.4). Catalysed by allantoicase: alc (GN234_26130).

[Further reactions]
  D-Ribose 5-phosphate => 5-Phospho-alpha-D-ribose 1-diphosphate. ATP + D-Ribose 5-phosphate <=> AMP + 5-Phospho-alpha-D-ribose 1-diphosphate (R01049, EC 2.7.6.1). Catalysed by ribose-phosphate pyrophosphokinase: GN234_23160.
  AMP => Adenine. AMP + H2O <=> Adenine + D-Ribose 5-phosphate (R00182, EC 3.2.2.4). Catalysed by AMP nucleosidase: amn (GN234_22210); pyrimidine/purine-5'-nucleotide nucleosidase: GN234_06540.
  Adenine => Hypoxanthine. Adenine + H2O <=> Hypoxanthine + Ammonia (R01244, EC 3.5.4.2). Catalysed by adenine deaminase: GN234_14690.
  Hypoxanthine => IMP. IMP + Diphosphate <=> Hypoxanthine + 5-Phospho-alpha-D-ribose 1-diphosphate (R01132, EC 2.4.2.8). Catalysed by hypoxanthine phosphoribosyltransferase: GN234_23265.
  dAMP <=> dADP. ATP + dAMP <=> ADP + dADP (R01547, EC 2.7.4.3). Catalysed by adenylate kinase: adk.
  dAMP <=> Deoxyadenosine. dAMP + H2O <=> Deoxyadenosine + Orthophosphate (R02088, EC 3.1.3.5, 3.1.3.89). Catalysed by 5'-nucleotidase: GN234_09685; 5'/3'-nucleotidase: surE; 5'-nucleotidase: GN234_08620.
  Adenosine <=> Adenine. Adenosine + Orthophosphate <=> Adenine + alpha-D-Ribose 1-phosphate (R01561, EC 2.4.2.1). Catalysed by purine-nucleoside/S-methyl-5'-thioadenosine phosphorylase / adenosine deaminase: GN234_06705, pgeF; purine/pyrimidine-nucleoside phosphorylase: GN234_09430.
  Xanthine => Xanthosine 5'-phosphate. Xanthosine 5'-phosphate + Diphosphate <=> Xanthine + 5-Phospho-alpha-D-ribose 1-diphosphate (R02142, EC 2.4.2.22, 2.4.2.8). Catalysed by hypoxanthine phosphoribosyltransferase: GN234_23265; xanthine phosphoribosyltransferase: GN234_19190.
  Xanthosine 5'-phosphate => Xanthosine. Xanthosine 5'-phosphate + H2O <=> Xanthosine + Orthophosphate (R02719, EC 3.1.3.5). Catalysed by 5'-nucleotidase: GN234_09685; 5'/3'-nucleotidase: surE.
  Xanthosine <=> Xanthine. Xanthosine + Orthophosphate <=> Xanthine + alpha-D-Ribose 1-phosphate (R02297, EC 2.4.2.1). Catalysed by purine/pyrimidine-nucleoside phosphorylase: GN234_09430.
  (S)-Allantoin <=> (R)(-)-Allantoin (R03925, EC 5.1.99.3). Catalysed by allantoin racemase: GN234_27340.
  (S)-Ureidoglycolate <=> Urea + Glyoxylate. (S)-Ureidoglycolate <=> Glyoxylate + Urea (R00776, EC 4.3.2.3). Catalysed by ureidoglycolate lyase: GN234_26125.
  Urea => HCO3- + Ammonia. Urea + 2 H2O <=> HCO3- + 2 Ammonia (R13420, EC 3.5.1.5). Catalysed by urease subunit alpha: ureC (GN234_00035), ureC (GN234_15060); urease subunit beta: GN234_15055; urease subunit gamma/beta: GN234_00040.
  Carbamoyl phosphate => HCO3- + Ammonia. ATP + Ammonia + HCO3- <=> ADP + Carbamoyl phosphate + H2O (R00150, EC 2.7.2.2). Catalysed by carbamate kinase: arcC (GN234_11915).
  P1,P4-Bis(5'-adenosyl)tetraphosphate => ADP. P1,P4-Bis(5'-adenosyl)tetraphosphate + H2O <=> 2 ADP (R00125, EC 3.6.1.41). Catalysed by bis(5'-nucleosyl)-tetraphosphatase (symmetrical): GN234_21070.
  ATP => AMP. ATP + H2O <=> AMP + Diphosphate (R00087, EC 3.6.1.9). Catalysed by nucleoside triphosphate diphosphatase: mazG (GN234_25720).
  ATP => 3',5'-Cyclic AMP. ATP <=> 3',5'-Cyclic AMP + Diphosphate (R00089, EC 4.6.1.1). Catalysed by adenylate cyclase, class 1: GN234_19325.
  3',5'-Cyclic AMP => AMP. 3',5'-Cyclic AMP + H2O <=> AMP (R00191, EC 3.1.4.53). Catalysed by 3',5'-cyclic-AMP phosphodiesterase: GN234_03350, cpdA (GN234_15465).
  ATP => dATP. ATP + Formate <=> dATP + CO2 + H2O (R11634, EC 1.1.98.6). Catalysed by ribonucleoside-triphosphate reductase (formate): GN234_04805.
  Guanine => GMP. GMP + Diphosphate <=> Guanine + 5-Phospho-alpha-D-ribose 1-diphosphate (R01229, EC 2.4.2.22, 2.4.2.8). Catalysed by hypoxanthine phosphoribosyltransferase: GN234_23265; xanthine phosphoribosyltransferase: GN234_19190.
  dGTP => dGMP. dGTP + H2O <=> dGMP + Diphosphate (R01855, EC 3.6.1.-). Catalysed by XTP/dITP diphosphohydrolase: rdgB (GN234_20130).
  dGMP <=> Deoxyguanosine. dGMP + H2O <=> Deoxyguanosine + Orthophosphate (R01968, EC 3.1.3.5, 3.1.3.89). Catalysed by 5'-nucleotidase: GN234_09685; 5'/3'-nucleotidase: surE; 5'-nucleotidase: GN234_08620.
  dGMP <=> dGDP. ATP + dGMP <=> ADP + dGDP (R02090, EC 2.7.4.8). Catalysed by guanylate kinase: gmk.
  N6-Succino-2-amino-2'-deoxyadenylate => dZMP. N6-Succino-2-amino-2'-deoxyadenylate <=> dZMP + Fumarate (R12851, EC 4.3.2.2). Catalysed by adenylosuccinate lyase: purB.
  dZMP => dZDP. dZMP + ATP <=> dZDP + ADP (R12852, EC 2.7.4.8). Catalysed by guanylate kinase: gmk.
  dZDP => dZTP. dZDP + ATP <=> dZTP + ADP (R12853, EC 2.7.4.6). Catalysed by nucleoside-diphosphate kinase: ndk.
  dGTP => Deoxyguanosine. dGTP + H2O <=> Deoxyguanosine + Triphosphate (R01856, EC 3.1.5.1). Catalysed by dGTPase: GN234_09535.
  GTP => GMP. GTP + H2O <=> GMP + Diphosphate (R00426, EC 3.6.1.9). Catalysed by nucleoside triphosphate diphosphatase: mazG.
  GTP => Guanosine 3'-diphosphate 5'-triphosphate. ATP + GTP <=> AMP + Guanosine 3'-diphosphate 5'-triphosphate (R00429, EC 2.7.6.5). Catalysed by GTP pyrophosphokinase: relA (GN234_25715); GTP diphosphokinase / guanosine-3',5'-bis(diphosphate) 3'-diphosphatase: spoT (GN234_19025).
  Guanosine 3'-diphosphate 5'-triphosphate <=> Guanosine 3',5'-bis(diphosphate). Guanosine 3'-diphosphate 5'-triphosphate + H2O <=> Guanosine 3',5'-bis(diphosphate) + Orthophosphate (R03409, EC 3.6.1.11, 3.6.1.40). Catalysed by exopolyphosphatase / guanosine-5'-triphosphate,3'-diphosphate pyrophosphatase: GN234_01075.
  Guanosine 3',5'-bis(diphosphate) <=> GDP. Guanosine 3',5'-bis(diphosphate) + H2O <=> GDP + Diphosphate (R00336, EC 3.1.7.2). Catalysed by GTP diphosphokinase / guanosine-3',5'-bis(diphosphate) 3'-diphosphatase: spoT.
  GTP => 3',5'-Cyclic GMP. GTP <=> 3',5'-Cyclic GMP + Diphosphate (R00434, EC 4.6.1.1). Catalysed by adenylate cyclase, class 1: GN234_19325.
  GTP => dGTP. GTP + Formate <=> dGTP + CO2 + H2O (R11633, EC 1.1.98.6). Catalysed by ribonucleoside-triphosphate reductase (formate): GN234_04805.
  IDP <=> ITP. ATP + IDP <=> ADP + ITP (R00722, EC 2.7.4.6). Catalysed by nucleoside-diphosphate kinase: ndk.
  ITP => IMP. ITP + H2O <=> IMP + Diphosphate (R00720, EC 3.6.1.66). Catalysed by XTP/dITP diphosphohydrolase: rdgB; nucleoside triphosphate diphosphatase: mazG.
  ADP-ribose => D-Ribose 5-phosphate. ADP-ribose + H2O <=> AMP + D-Ribose 5-phosphate (R01054, EC 3.6.1.13, 3.6.1.-). Catalysed by ADP-ribose diphosphatase: GN234_15475; ADP compounds hydrolase: nudE (GN234_16645).
  alpha-D-Ribose 1-phosphate <=> D-Ribose 5-phosphate (R01057, EC 5.4.2.2). Catalysed by phosphoglucomutase: GN234_03545; phosphomannomutase / phosphoglucomutase: GN234_19075.
  XTP => Xanthosine 5'-phosphate. XTP + H2O <=> Xanthosine 5'-phosphate + Diphosphate (R02720, EC 3.6.1.66). Catalysed by XTP/dITP diphosphohydrolase: rdgB.
  dIDP <=> dITP. ATP + dIDP <=> ADP + dITP (R03530, EC 2.7.4.6). Catalysed by nucleoside-diphosphate kinase: ndk.
  dITP => 2'-Deoxyinosine 5'-phosphate. dITP + H2O <=> 2'-Deoxyinosine 5'-phosphate + Diphosphate (R03531, EC 3.6.1.66). Catalysed by XTP/dITP diphosphohydrolase: rdgB.
  3'-AMP => Adenosine. 3'-AMP + H2O <=> Adenosine + Orthophosphate (R01562, EC 3.1.3.6). Catalysed by 5'/3'-nucleotidase: surE.
  Guanosine 3'-phosphate => Guanosine. Guanosine 3'-phosphate + H2O <=> Guanosine + Orthophosphate (R02148, EC 3.1.3.6). Catalysed by 5'/3'-nucleotidase: surE.
  Sulfate => Adenylyl sulfate. ATP + Sulfate <=> Diphosphate + Adenylyl sulfate (R00529, EC 2.7.7.4). Catalysed by bifunctional enzyme CysN/CysC: cysN (GN234_23365); sulfate adenylyltransferase subunit 2: cysD (GN234_23360).
  Adenylyl sulfate => 3'-Phosphoadenylyl sulfate. ATP + Adenylyl sulfate <=> ADP + 3'-Phosphoadenylyl sulfate (R00509, EC 2.7.1.25). Catalysed by adenylylsulfate kinase: cysC (GN234_15535); bifunctional enzyme CysN/CysC: cysN.

[Modules complete in this genome]
  De novo purine biosynthesis, PRPP + glutamine => IMP (M00048)
  Adenine ribonucleotide biosynthesis, IMP => ADP,ATP (M00049)
  Guanine ribonucleotide biosynthesis, IMP => GDP,GTP (M00050)
  Deoxyribonucleotide biosynthesis, ADP/GDP/CDP/UDP => dATP/dGTP/dCTP/dUTP (M00053)
  PRPP biosynthesis, ribose-5P => PRPP (M00005)
  Guanine ribonucleotide degradation, GMP => Urate (M00959)
  Adenine ribonucleotide degradation, AMP => Urate (M00958)
